Biotin biosynthesis in endosymbiont of Acanthamoeba UWC8

Genome GCF_000730245.1 (Alphaproteobacteria); 3 of 8 orthologous groups present.

- UbiE, Ubiquinone/menaquinone biosynthesis C-methylase UbiE/MenG (COG2226): I862_RS02255 (WP_052646325.1, 291 aa), I862_RS03075 (WP_038538861.1, 248 aa), I862_RS04550 (WP_038539393.1, 258 aa)
- BioF, 7-keto-8-aminopelargonate synthetase (COG0156; EC 2.3.1.47): I862_RS01810 (WP_038538312.1, 402 aa)
  6-carboxyhexanoyl-[ACP] + L-alanine + H(+) = (8S)-8-amino-7-oxononanoate + holo-[ACP] + CO2
- BirA2, Biotin-protein ligase (COG0340; EC 6.3.4.15): I862_RS02925 (WP_038538809.1, 241 aa)
  biotin + L-lysyl-[protein] + ATP = N(6)-biotinyl-L-lysyl-[protein] + AMP + diphosphate + H(+)
Not found in this genome: CypX (COG2124), BioW (COG1424), BioA (COG0161), BioD (COG0132), BioB (COG0502)
